Organism: Rattus norvegicus (translated from human by orthology)
Modification: neddylation

Substrates and sites (the sources may list a subunit or partner of the modifying enzyme):
1. Tp53: Lys370 [HPRD; PMID 17098746]; Lys384 [HPRD; PMID 17098746]

Enzyme: Fbxo11
Protein name: F-box only protein 11